Organism: Daucus carota
Source: MapMan bin assignment (PLAZA 5.0)

Genes assigned to this bin (1):
- DCAR_019172

MapMan bin: Lipid metabolism > phytosterol biosynthesis > plant sterol pathway > sterol delta8-delta7 isomerase
Identifier: 5.5.1.4
Parent bin: Lipid metabolism > phytosterol biosynthesis > plant sterol pathway
